Pathway: RNA degradation - Methanothermobacter marburgensis
KEGG pathway mmg03018
Organism: Methanothermobacter marburgensis (Prokaryotes > Archaea > Methanobacteriota > Methanothermobacter)
Derived from the reference map by orthology, which does not show that the pathway is active here.
Class: Genetic Information Processing > Folding, sorting and degradation

## Genes
- MTBMA_c17040: predicted RNA-binding protein [K07573]
- rpr43 (MTBMA_c10710): predicted exosome RNA binding protein [K03679]
- rpr41 (MTBMA_c10690): predicted exosome RNA binding protein [K12589]
- rpr42 (MTBMA_c10700): predicted exosome RNA binding protein [K11600]
- eno (MTBMA_c05320): 2-phosphoglycerate dehydratase [K01689; EC 4.2.1.11]
- MTBMA_c06520: predicted ATP-dependent RNA helicase [K05592; EC 5.6.2.7]
- MTBMA_c05380: predicted hydrolase [K12574; EC 3.1.-.-]
- dnaK (MTBMA_c16750): chaperone DnaK [K04043]
- thsA (MTBMA_c06670): thermosome, subunit alpha (chaperonin subunit) [K04077; EC 5.6.1.7]
- thsB (MTBMA_c11900): thermosome, subunit beta (chaperonin subunit) [K04077; EC 5.6.1.7]
